Redox homeostasis > glutathione-based redox regulation > glutathione degradation > oxoprolinase
Malus domestica, MapMan bin assignment (PLAZA 5.0)

Identifier: 10.3.2.2
Parent bin: Redox homeostasis > glutathione-based redox regulation > glutathione degradation

Genes assigned to this bin (2):
- MD02G1239500
- MD07G1077100
